Lysine degradation in unclassified Lachnospiraceae (metagenomic species pangenome msp_0507)
Subsystem of Gut microbiome atlas model msp_0507, a genome-scale metabolic model of unclassified Lachnospiraceae (metagenomic species pangenome msp_0507). It holds 3 reactions.
The model file names no subsystems; reactions are grouped by the subsystem or pathway that their identifiers have in BiGG, VMH, KEGG or MetaCyc, so a group may be only a fragment of its pathway.

reaction | equation | compartment | EC | gene rule | PMID
rxn00322: L-Lysine carboxy-lyase | L-Lysine + H+ → CO2 + Cadaverine | cytosol | 4.1.1.18 | - | -
rxn01729: glutarate-semialdehyde:NAD+ oxidoreductase | H2O + NAD + 5-Oxopentanoate → NADH + 2 H+ + Glutarate | cytosol | 1.2.1.20 | - | -
rxn02351: 5,10-Methylenetetrahydrofolate:glycine hydroxymethyltransferase | Glycine + 4-Trimethylammoniobutanal ⇌ 3-Hydroxy-N6,N6,N6-trimethyl-L-lysine | cytosol | 2.1.2.1, 4.1.2.- | - | -